Pathway: Homologous recombination - Clostridium saccharobutylicum
KEGG pathway csb03440
Organism: Clostridium saccharobutylicum (Prokaryotes > Bacteria > Clostridia > Clostridium)
The steps and any description are KEGG's general ones. This genome's genes are matched to them by orthology.
Class: Genetic Information Processing > Replication and repair

[Genes]
- recJ2 (CLSA_c39930): single-stranded-DNA-specific exonuclease RecJ [K07462; EC 3.1.-.-]
- ssb2 (CLSA_c43200): single-stranded DNA-binding protein 3 [K03111]
- ssb1 (CLSA_c45330): single-stranded DNA-binding protein 3 [K03111]
- recF (CLSA_c00040): DNA replication and repair protein RecF [K03629]
- recO (CLSA_c11010): DNA repair protein RecO [K03584]
- recR (CLSA_c44080): recombination protein RecR [K06187]
- recA (CLSA_c14550): protein RecA [K03553]
- polA (CLSA_c11750): DNA polymerase I [K02335; EC 2.7.7.7]
- ruvA (CLSA_c28790): holliday junction ATP-dependent DNA helicase RuvA [K03550]
- ruvB (CLSA_c28780): holliday junction ATP-dependent DNA helicase RuvB [K03551; EC 5.6.2.4]
- CLSA_c04520: putative transcriptional regulator [K03655; EC 5.6.2.4]
- recG (CLSA_c13790): ATP-dependent DNA helicase RecG [K03655; EC 5.6.2.4]
- CLSA_c05330: helicase, RecD/TraA family [K03581; EC 3.1.11.5]
- dnaE (CLSA_c42920): DNA polymerase III subunit alpha [K02337; EC 2.7.7.7]
- polC (CLSA_c37670): DNA polymerase III PolC-type [K03763; EC 2.7.7.7]
- dnaN (CLSA_c00020): DNA polymerase III subunit beta DnaN [K02338; EC 2.7.7.7]
- dnaX (CLSA_c44100): DNA polymerase III subunit gamma/tau [K02343; EC 2.7.7.7]
- CLSA_c10740: DNA polymerase III, delta subunit [K02340; EC 2.7.7.7]
- CLSA_c01630: DNA polymerase III, gamma/tau subunit [K02341; EC 2.7.7.7]
- iII1 (CLSA_c12570): exonuclease RNase T and DNA polymerase III [K02342; EC 2.7.7.7]
- CLSA_c21950: DNA polymerase III subunit epsilon [K02342; EC 2.7.7.7]
- priA (CLSA_c13650): primosomal protein N' [K04066; EC 5.6.2.4]
